Organism: Triticum aestivum
Source: MapMan bin assignment (PLAZA 5.0)

Genes assigned to this bin (14):
LOC123044375, LOC123053616, LOC123059327, LOC123063390, LOC123075574, LOC123080605, LOC123087157, LOC123090806, LOC123095813, LOC123130325, LOC123172463, LOC123174147, LOC123181822, LOC123188157

MapMan bin: Protein biosynthesis > mRNA quality control > NMD Nonsense-Mediated Decay > eRF1-eRF3 aberrant mRNA detection complex > component eRF1
Identifier: 17.3.2.1.1
Parent bin: Protein biosynthesis > mRNA quality control > NMD Nonsense-Mediated Decay > eRF1-eRF3 aberrant mRNA detection complex
